Organism: Parahaliea maris. Proteins placed by automatic annotation (unreviewed entries).

Sub-pathway: L-glutamate from L-proline
Step 2 of 2: L-glutamate gamma-semialdehyde dehydrogenase (EC 1.2.1.88); proline dehydrogenase (EC 1.5.5.2). Genes: putA (FV139_07235, A0A5C9A4K2)
  L-glutamate 5-semialdehyde + NAD(+) + H2O = L-glutamate + NADH + 2 H(+) [RHEA:30235]
  L-proline + a quinone = (S)-1-pyrroline-5-carboxylate + a quinol + H(+) [RHEA:23784]

Pathway: L-proline degradation into L-glutamate (amino-acid degradation) in Parahaliea maris.
